Organism: Punica granatum
Source: MapMan bin assignment (PLAZA 5.0)

Genes assigned to this bin (3):
- PGR031G1464
- PGR142G0188
- PGR142G2885

MapMan bin: Carbohydrate metabolism > sucrose metabolism > biosynthesis > sucrose-phosphate synthase
Identifier: 3.1.2.7
Parent bin: Carbohydrate metabolism > sucrose metabolism > biosynthesis
